Pathway: Glycerolipid metabolism - Acropora millepora
KEGG pathway amil00561
Organism: Acropora millepora (Eukaryotes > Animals > other Eumetazoa > Cnidarians)
The steps and any description are KEGG's general ones. This genome's genes are matched to them by orthology.
Class: Metabolism > Lipid metabolism

[Triacylglycerol biosynthesis (module M00089, complete in this genome)]
Step 1: sn-Glycerol 3-phosphate => 1-Acyl-sn-glycerol 3-phosphate. sn-Glycerol 3-phosphate + Acyl-CoA <=> 1-Acyl-sn-glycerol 3-phosphate + CoA (R00851, EC 2.3.1.15). Catalysed by glycerol-3-phosphate O-acyltransferase 1/2: 114976602; glycerol-3-phosphate O-acyltransferase 3/4: 114961075.
Step 2: 1-Acyl-sn-glycerol 3-phosphate => Phosphatidate. Phosphatidate + CoA <=> 1-Acyl-sn-glycerol 3-phosphate + Acyl-CoA (R02241, EC 2.3.1.51). Catalysed by lysophosphatidate acyltransferase: 114961628; lysocardiolipin and lysophospholipid acyltransferase: 114947493; lysophospholipid acyltransferase 1/2: 114961264, 114961266; lysophosphatidic acid acyltransferase / lysophosphatidylinositol acyltransferase: 114963859; lysophosphatidiate acyltransferase: 114968592.
Step 3: Phosphatidate => 1,2-Diacyl-sn-glycerol. Phosphatidate + H2O <=> 1,2-Diacyl-sn-glycerol + Orthophosphate (R02239, EC 3.1.3.4). Catalysed by phospholipid phosphatase: 114956521, 114971684, 114971685; phosphatidate phosphatase LPIN: 114970304; diacylglycerol diphosphate phosphatase / phosphatidate phosphatase: 114960309, 122957160, 122957203, 122957208.
Step 4: 1,2-Diacyl-sn-glycerol => Triacylglycerol. Triacylglycerol + CoA <=> 1,2-Diacyl-sn-glycerol + Acyl-CoA (R02251, EC 2.3.1.20). Catalysed by diacylglycerol O-acyltransferase 1: 114963989.

[Acylglycerol degradation (module M00098, complete in this genome)]
Step 1: Triacylglycerol => 1,2-Diacyl-sn-glycerol. Triacylglycerol + H2O <=> 1,2-Diacyl-sn-glycerol + Fatty acid (R02250, EC 3.1.1.3). Catalysed by pancreatic lipase-related protein 1: 114950864, 114950873, 114976707, 114976724, 122953362, 122953368; pancreatic lipase-related protein 2: 114948756, 114948758, 114949294, 114949650, 122957186, 122957461, 122958121; patatin-like phospholipase domain-containing protein 2: 114958515.
Step 2: 1,2-Diacyl-sn-glycerol => 1-Acylglycerol. 1,2-Diacyl-sn-glycerol + H2O <=> 1-Acylglycerol + Fatty acid (R02687, EC 3.1.1.3). Catalysed by pancreatic lipase-related protein 1: 114950864, 114950873, 114976707, 114976724, 122953362, 122953368; pancreatic lipase-related protein 2: 114948756, 114948758, 114949294, 114949650, 122957186, 122957461, 122958121; patatin-like phospholipase domain-containing protein 2: 114958515.
Step 3: 1-Acylglycerol => Glycerol. 1-Acylglycerol + H2O <=> Glycerol + Fatty acid (R01351, EC 3.1.1.23). Catalysed by acylglycerol lipase: 114953472, 114953717, 114953753; abhydrolase domain-containing protein 16A: 114950029, 122958289.

[Further reactions]
- Glycerol => sn-Glycerol 3-phosphate. ATP + Glycerol <=> ADP + sn-Glycerol 3-phosphate (R00847, EC 2.7.1.30). Catalysed by glycerol kinase: 114954413.
- 1-Acylglycerol => 1-Acyl-sn-glycerol 3-phosphate. ATP + 1-Acylglycerol <=> ADP + 1-Acyl-sn-glycerol 3-phosphate (R02757, EC 2.7.1.94). Catalysed by acylglycerol kinase: 114967845, 122953093.
- 1-Acylglycerol => 1,2-Diacyl-sn-glycerol. Acyl-CoA + 1-Acylglycerol <=> CoA + 1,2-Diacyl-sn-glycerol (R03755, EC 2.3.1.22). Catalysed by DGAT1/2-independent enzyme synthesizing storage lipids: 114953311.
- 1,2-Diacyl-sn-glycerol => Phosphatidate. ATP + 1,2-Diacyl-sn-glycerol <=> ADP + Phosphatidate (R02240, EC 2.7.1.107). Catalysed by diacylglycerol kinase (ATP): 114947317, 114957008, 114963781, 114964729, 114977711.
- 1-Acylglycerol => 1,2-Diacyl-sn-glycerol. 2,3-Dehydroacyl-CoA + 1-Acylglycerol <=> CoA + 1,2-Diacyl-sn-glycerol (R03756, EC 2.3.1.22). Catalysed by DGAT1/2-independent enzyme synthesizing storage lipids: 114953311.
- Glycerone => Glycerone phosphate. ATP + Glycerone <=> ADP + Glycerone phosphate (R01011, EC 2.7.1.29). Catalysed by triose/dihydroxyacetone kinase / FAD-AMP lyase (cyclizing): 114971064.
- D-Glyceraldehyde <=> D-Glycerate. D-Glyceraldehyde + NAD+ + H2O <=> D-Glycerate + NADH + H+ (R01752, EC 1.2.1.3). Catalysed by aldehyde dehydrogenase (NAD+): 114946847, 114949729, 114976551; aldehyde dehydrogenase family 9 member A1: 114969260; aldehyde dehydrogenase family 7 member A1: 114950886.
- D-Glycerate => 2-Phospho-D-glycerate. D-Glycerate + ATP <=> 2-Phospho-D-glycerate + ADP (R08572, EC 2.7.1.165). Catalysed by glycerate 2-kinase: 114960874.
- Glycerol <=> D-Glyceraldehyde. Glycerol + NADP+ <=> D-Glyceraldehyde + NADPH + H+ (R01041, EC 1.1.1.2). Catalysed by alcohol dehydrogenase (NADP+): 114957389, 114957579, 114976714, 122960422.

[Modules complete in this genome]
- Acylglycerol degradation (M00098)
- Triacylglycerol biosynthesis (M00089)
